Organism: Ceratophyllum demersum
Source: MapMan bin assignment (PLAZA 5.0)

Genes assigned to this bin (3):
- CDE01G0825
- CDE02G1107
- CDE04G3225

MapMan bin: RNA processing > pre-mRNA splicing > U2-type-intron-specific major spliceosome > U1 small nuclear ribonucleoprotein particle (snRNP) > accessory protein activities > pre-mRNA-processing protein (PRP40A/B)
Identifier: 16.2.1.1.5.4
Parent bin: RNA processing > pre-mRNA splicing > U2-type-intron-specific major spliceosome > U1 small nuclear ribonucleoprotein particle (snRNP) > accessory protein activities
